# Folate biosynthesis - Helcobacillus massiliensis
KEGG pathway hmm00790
Organism: Helcobacillus massiliensis (Prokaryotes > Bacteria > Actinomycetota > Helcobacillus)
Genes are placed on KEGG's reference pathway by orthology. The organism may not use every step.
Only part of this genome's gene assignments is listed here.
Class: Metabolism > Metabolism of cofactors and vitamins

Molybdenum cofactor biosynthesis, GTP => molybdenum cofactor (module M00880, partly present):
Step 1: GTP => (8S)-3',8-Cyclo-7,8-dihydroguanosine 5'-triphosphate. GTP + S-Adenosyl-L-methionine + Reduced acceptor <=> (8S)-3',8-Cyclo-7,8-dihydroguanosine 5'-triphosphate + 5'-Deoxyadenosine + L-Methionine + Acceptor (R09394, EC 4.1.99.22). Catalysed by GTP 3',8-cyclase: moaA (R3I40_08285).
Step 2: (8S)-3',8-Cyclo-7,8-dihydroguanosine 5'-triphosphate => Precursor Z. (8S)-3',8-Cyclo-7,8-dihydroguanosine 5'-triphosphate + H2O <=> Precursor Z + Diphosphate (R11372, EC 4.6.1.17). Catalysed by cyclic pyranopterin monophosphate synthase: moaC (R3I40_08275).
Step 3: Precursor Z => Molybdopterin. Precursor Z + 2 Thiocarboxy-[sulfur-carrier protein] <=> Molybdopterin + 2 Sulfur-carrier protein (R09395, EC 2.8.1.12). Catalysed by molybdopterin synthase catalytic subunit: R3I40_08265.
Step 4: Molybdopterin => Adenylated molybdopterin. Reaction R09726.
Step 5: Adenylated molybdopterin => Molybdoenzyme molybdenum cofactor. Adenylated molybdopterin + Molybdate <=> Molybdoenzyme molybdenum cofactor + AMP + H2O (R09735, EC 2.10.1.1). Catalysed by molybdopterin molybdotransferase: R3I40_08280, R3I40_08330.

Further reactions:
  GTP => Formamidopyrimidine nucleoside triphosphate. GTP + H2O <=> Formamidopyrimidine nucleoside triphosphate (R00428, EC 3.5.4.16). Catalysed by GTP cyclohydrolase IA: folE (R3I40_06225).
  Formamidopyrimidine nucleoside triphosphate => 2,5-Diaminopyrimidine nucleoside triphosphate. Formamidopyrimidine nucleoside triphosphate + H2O <=> 2,5-Diaminopyrimidine nucleoside triphosphate + Formate (R05046, EC 3.5.4.16). Catalysed by GTP cyclohydrolase IA: folE.
  2,5-Diaminopyrimidine nucleoside triphosphate <=> 2,5-Diamino-6-(5'-triphosphoryl-3',4'-trihydroxy-2'-oxopentyl)-amino-4-oxopyrimidine (R05048, EC 3.5.4.16). Catalysed by GTP cyclohydrolase IA: folE.
  2,5-Diamino-6-(5'-triphosphoryl-3',4'-trihydroxy-2'-oxopentyl)-amino-4-oxopyrimidine => 7,8-Dihydroneopterin 3'-triphosphate. 7,8-Dihydroneopterin 3'-triphosphate + H2O <=> 2,5-Diamino-6-(5'-triphosphoryl-3',4'-trihydroxy-2'-oxopentyl)-amino-4-oxopyrimidine (R04639, EC 3.5.4.16). Catalysed by GTP cyclohydrolase IA: folE.
  7,8-Dihydroneopterin => 6-(Hydroxymethyl)-7,8-dihydropterin. 7,8-Dihydroneopterin <=> Glycolaldehyde + 6-(Hydroxymethyl)-7,8-dihydropterin (R03504, EC 4.1.2.25). Catalysed by dihydroneopterin aldolase / 2-amino-4-hydroxy-6-hydroxymethyldihydropteridine diphosphokinase: folK (R3I40_06215).
  6-(Hydroxymethyl)-7,8-dihydropterin => 6-Hydroxymethyl-7,8-dihydropterin diphosphate. ATP + 6-(Hydroxymethyl)-7,8-dihydropterin <=> AMP + 6-Hydroxymethyl-7,8-dihydropterin diphosphate (R03503, EC 2.7.6.3). Catalysed by dihydroneopterin aldolase / 2-amino-4-hydroxy-6-hydroxymethyldihydropteridine diphosphokinase: folK.
  6-(Hydroxymethyl)-7,8-dihydropterin => Dihydropteroate. 6-(Hydroxymethyl)-7,8-dihydropterin + 4-Aminobenzoate <=> Dihydropteroate + H2O (R03066, EC 2.5.1.15). Catalysed by dihydropteroate synthase: folP (R3I40_06220).
  6-Hydroxymethyl-7,8-dihydropterin diphosphate => Dihydropteroate. 6-Hydroxymethyl-7,8-dihydropterin diphosphate + 4-Aminobenzoate <=> Diphosphate + Dihydropteroate (R03067, EC 2.5.1.15). Catalysed by dihydropteroate synthase: folP.
  Dihydropteroate => Dihydrofolate. ATP + Dihydropteroate + L-Glutamate <=> ADP + Orthophosphate + Dihydrofolate (R02237, EC 6.3.2.12, 6.3.2.17). Catalysed by dihydrofolate synthase / folylpolyglutamate synthase: R3I40_01375, R3I40_02575.
  GTP => 2,5-Diamino-6-(5-phospho-D-ribosylamino)pyrimidin-4(3H)-one. GTP + 4 H2O <=> Formate + 2,5-Diamino-6-(5-phospho-D-ribosylamino)pyrimidin-4(3H)-one + 2 Orthophosphate (R00425, EC 3.5.4.25). Catalysed by 3,4-dihydroxy 2-butanone 4-phosphate synthase / GTP cyclohydrolase II: ribB (R3I40_03045).
  Tetrahydrofolate <=> THF-L-glutamate. ATP + Tetrahydrofolate + L-Glutamate <=> ADP + Orthophosphate + THF-L-glutamate (R00942, EC 6.3.2.17). Catalysed by dihydrofolate synthase / folylpolyglutamate synthase: R3I40_01375, R3I40_02575.
  4a-Hydroxytetrahydrobiopterin => Dihydrobiopterin. 4a-Hydroxytetrahydrobiopterin <=> Dihydrobiopterin + H2O (R04734, EC 4.2.1.96). Catalysed by 4a-hydroxytetrahydrobiopterin dehydratase: R3I40_01335.
  Chorismate => 4-Amino-4-deoxychorismate. Chorismate + L-Glutamine <=> 4-Amino-4-deoxychorismate + L-Glutamate (R01716, EC 2.6.1.85). Catalysed by para-aminobenzoate synthetase component II: R3I40_11495; para-aminobenzoate synthetase: pabB (R3I40_00850).
  THF-polyglutamate <=> THF-polyglutamate. ATP + THF-polyglutamate(n) + L-Glutamate <=> ADP + Orthophosphate + THF-polyglutamate(n+1) (R04241, EC 6.3.2.17). Catalysed by dihydrofolate synthase / folylpolyglutamate synthase: R3I40_01375, R3I40_02575.
